Carotenoid biosynthesis in Robertkochia solimangrovi
Subsystem of 2213046.3 (emmamglass/ProbioticsAndWomensHealth), a genome-scale metabolic model of Robertkochia solimangrovi. It holds 4 reactions and 2 genes.
The model file names no subsystems; reactions are grouped by the subsystem or pathway that their identifiers have in BiGG, VMH, KEGG or MetaCyc, so a group may be only a fragment of its pathway.
The model names genes by KEGG entries, such as blin:BLSMQ_3109. These are probably homologs, not this organism's own genes.

reaction | equation | compartment | EC | gene rule | PMID
Lycopene Beta-Cyclase | Lycopene -> gamma-Carotene | cytosol | 5.5.1.19 | blin:BLSMQ_3109 | -
Prephytoene-Diphosphate Synthase | 2 Geranylgeranyl diphosphate -> PPi + H+ + Prephytoene diphosphate | cytosol | 2.5.1.32, 2.5.1.99 | cly:Celly_0459 | -
Prephytoene-Diphosphate Synthase | Prephytoene diphosphate <-> 15-cis-Phytoene + PPi + H+ | cytosol | 2.5.1.32 | cly:Celly_0459 | -
PSase | Prephytoene diphosphate <-> Phytoene + PPi + H+ | cytosol | 2.5.1.32 | cly:Celly_0459 | -